5-phospho-alpha-D-ribose 1-diphosphate biosynthesis in Streptomyces diastatochromogenes

Class: Metabolic intermediate biosynthesis. Proteins placed by automatic annotation (unreviewed entries).

Sub-pathway: 5-phospho-alpha-D-ribose 1-diphosphate from D-ribose 5-phosphate (route I)
Step 1 of 1: ribose-phosphate diphosphokinase (EC 2.7.6.1). Genes: prs (BEK98_44080, A0A233RUT1)
  D-ribose 5-phosphate + ATP = 5-phospho-alpha-D-ribose 1-diphosphate + AMP + H(+) [RHEA:15609]
